C4 acid pathway in Brassica napus

Class: Photosynthesis. Proteins placed by automatic annotation (unreviewed entries).

Member: glycine transaminase (EC 2.6.1.4); alanine--glyoxylate transaminase (EC 2.6.1.44). Genes: BnaC07g13140D (GSBRNA2T00061779001, A0A078FHI7)
  glycine + 2-oxoglutarate = glyoxylate + L-glutamate [RHEA:14089]
  glyoxylate + L-alanine = glycine + pyruvate [RHEA:24248]
Member: alanine--glyoxylate transaminase (EC 2.6.1.44); glycine transaminase (EC 2.6.1.4). Genes: BnaA08g20540D (GSBRNA2T00073054001, A0A078HUC7), BnaA09g31220D (GSBRNA2T00079579001, A0A078HZT2), BnaC06g43710D (GSBRNA2T00030730001, A0A078JAK7), BnaAnng22050D (GSBRNA2T00053330001, A0A078JI13)
  glyoxylate + L-alanine = glycine + pyruvate [RHEA:24248]
  glycine + 2-oxoglutarate = glyoxylate + L-glutamate [RHEA:14089]
Other members. Genes: BnaA09g45030D (GSBRNA2T00016260001, A0A078G9Q7), BnaA07g10020D (GSBRNA2T00033181001, A0A078GH45), BnaA06g11610D (GSBRNA2T00034927001, A0A078GLN0), BnaC03g61900D (GSBRNA2T00058492001, A0A078HAL1), BnaC05g13450D (GSBRNA2T00091180001, A0A078IC98), BnaC06g24380D (GSBRNA2T00097200001, A0A078II17)
